Flp/Tad pili in Ferrovibrio terrae K5

Genome GCF_007197755.1 (Alphaproteobacteria); 1 of 12 orthologous groups present.

- TadD, Flp/Tad pilus assembly pilotin TadD, contains TPR repeats (COG5010): FNB15_RS19725 (WP_144258365.1, 166 aa), FNB15_RS19730 (WP_185973631.1, 158 aa)
Not found in this genome: CpaA (COG4960), CpaB (COG3745), CpaC (COG4964), CpaE (COG4963), CpaF (COG4962), Flp (COG3847), RcpB (COG6008), TadB (COG4965), TadC (COG2064), TadE (COG4961), TadF (COG6007)
